Glycerol fermentation in Rhizopogon vinicolor AM-OR11-026

Class: Polyol metabolism. Proteins placed by automatic annotation (unreviewed entries).

Sub-pathway: glycerone phosphate from glycerol (oxidative route)
Step 2 of 2: glycerone kinase (EC 2.7.1.29); triokinase (EC 2.7.1.28). Genes: K503DRAFT_849319 (A0A1B7N4N0)
  dihydroxyacetone + ATP = dihydroxyacetone phosphate + ADP + H(+) [RHEA:15773]
  D-glyceraldehyde + ATP = D-glyceraldehyde 3-phosphate + ADP + H(+) [RHEA:13941]
